Transport, Outer Membrane in Desulfosporosinus acididurans M1
Subsystem of EMBL GEMs Desulfosporosinus acididurans M1, a genome-scale metabolic model of Desulfosporosinus acididurans M1. It holds 10 reactions and 2 genes.
The model file names no subsystems; reactions are grouped by the subsystem or pathway that their identifiers have in BiGG, VMH, KEGG or MetaCyc, so a group may be only a fragment of its pathway.

1. 3,4DHBZt2
   3,4-Dihydroxybenzoate [extracellular space] <-> 3,4-Dihydroxybenzoate [periplasm]

2. 3-methylbutanoic acid transport via diffusion (extracellular to periplasm)
   3-Methylbutanoic acid [extracellular space] <-> 3-Methylbutanoic acid [periplasm]
   Genes: WP_047809816.1

3. 4-Hydroxybenzoate transport (extracellular)
   4-Hydroxybenzoate [extracellular space] <-> 4-Hydroxybenzoate [periplasm]
   Genes: WP_047809816.1

4. Arsenate transporter (extracellular to periplasm)
   Arsenate [extracellular space] <-> Arsenate [periplasm]
   Genes: WP_047809816.1

5. Benzoate transport via diffusion (extracellular to periplasm)
   Benzoate [extracellular space] <-> Benzoate [periplasm]
   Genes: WP_047809816.1

6. Guanine transport via diffusion (extracellular to periplasm)
   Guanine [extracellular space] <-> Guanine [periplasm]
   Genes: WP_047809816.1

7. 4-hydroxyphenylacetate transport via diffusion (extracellular to periplasm)
   4-Hydroxyphenylacetate [extracellular space] <-> 4-Hydroxyphenylacetate [periplasm]
   Genes: WP_047810102.1

8. Isobutyrate transport via diffusion (extracellular to periplasm)
   Isobutyrate [extracellular space] <-> Isobutyrate [periplasm]
   Genes: WP_047809816.1

9. Propanol transport via diffusion (extracellular to periplasm)
   1-Propanol [extracellular space] <-> 1-Propanol [periplasm]
   Genes: WP_047809816.1

10. Toluene  outer membrane porin transport
   Toluene [extracellular space] <-> Toluene [periplasm]
   Genes: WP_047809816.1